Sesquiterpenoid and triterpenoid biosynthesis - Paenalkalicoccus suaedae
KEGG pathway psua00909
Organism: Paenalkalicoccus suaedae (Prokaryotes > Bacteria > Bacilli > Paenalkalicoccus)
Projected from a reference pathway through KEGG orthologs, so not all of it need apply to this organism.
Class: Metabolism > Metabolism of terpenoids and polyketides

Reactions:
- trans,trans-Farnesyl diphosphate => Presqualene diphosphate. 2 trans,trans-Farnesyl diphosphate <=> Diphosphate + Presqualene diphosphate (R00702, EC 2.5.1.21). Catalysed by farnesyl-diphosphate farnesyltransferase: FLK61_26830.
- Presqualene diphosphate => Squalene. Presqualene diphosphate + NADPH + H+ <=> Diphosphate + Squalene + NADP+ (R02872, EC 2.5.1.21). Catalysed by farnesyl-diphosphate farnesyltransferase: FLK61_26830.
